Ubiquinone biosynthesis in Paracoccus onubensis

Class: Cofactor biosynthesis. Proteins placed by automatic annotation (unreviewed entries).

Member: 4-hydroxybenzoate polyprenyltransferase (EC 2.5.1.39). Genes: ubiA (D3P04_19480, A0A418SNR9)
  all-trans-octaprenyl diphosphate + 4-hydroxybenzoate = 4-hydroxy-3-(all-trans-octaprenyl)benzoate + diphosphate [RHEA:27782]
Member: 2-methoxy-6-polyprenyl-1,4-benzoquinol methylase (EC 2.1.1.201); demethylmenaquinone methyltransferase (EC 2.1.1.163). Genes: ubiE (D3P04_16140, A0A418SR48)
  a 2-methoxy-6-(all-trans-polyprenyl)benzene-1,4-diol + S-adenosyl-L-methionine = a 5-methoxy-2-methyl-3-(all-trans-polyprenyl)benzene-1,4-diol + S-adenosyl-L-homocysteine + H(+) [RHEA:28286]
  a 2-demethylmenaquinol + S-adenosyl-L-methionine = a menaquinol + S-adenosyl-L-homocysteine + H(+) [RHEA:42640]
Member: 3-demethylubiquinol 3-O-methyltransferase (EC 2.1.1.64); 2-polyprenyl-6-hydroxyphenol methylase (EC 2.1.1.222). Genes: ubiG (D3P04_12040, A0A418SVN4)
  a 3-demethylubiquinol + S-adenosyl-L-methionine = a ubiquinol + S-adenosyl-L-homocysteine + H(+) [RHEA:44380]
  a 3-(all-trans-polyprenyl)benzene-1,2-diol + S-adenosyl-L-methionine = a 2-methoxy-6-(all-trans-polyprenyl)phenol + S-adenosyl-L-homocysteine + H(+) [RHEA:31411]
Other members. Genes: D3P04_22440 (A0A418SLX6), ubiB (D3P04_16145, A0A418SR33), D3P04_04350 (A0A418T4Q5)
